Hypericibacter-adhaerens (paromita98/RECONSTRUCTION-OF-GENOME-SCALE-METABOLIC-MODEL): bile acid 7alpha-dehydroxylation
Organism: Hypericibacter adhaerens
23 reactions and 3 genes.

1. Cholate:CoA ligase (AMP-forming) (rxn02014_c0), EC 6.2.1.7, 6.2.1.29
   ATP + CoA + Cholate → PPi + AMP + Choloyl-CoA  (cytosol)

2. BAIAEUBSP-RXN (rxn36658_c0), EC 1.1.1.395
   NAD + Choloyl-CoA ⇌ 2 H+ + NADH + 3-dehydrocholoyl-CoA  (cytosol)

3. BAI3OXO-OXRED-RXN (rxn19220_c0), EC 1.3.1.115
   NAD + 3-dehydrocholoyl-CoA → H+ + NADH + 3-dehydro-delta4-choloyl-CoA  (cytosol)
   Genes: NZ_CP042582_1_1207913_1205892 or NZ_CP042582_1_4030412_4028457 or NZ_CP042582_1_5189848_5191866

4. BA7DEHYDRA-RXN (rxn19214_c0), EC 4.2.1.106
   3-dehydro-delta4-choloyl-CoA → H2O + 12alpha-hydroxy-3-oxochol-4,6-dien-24-oyl-CoA  (cytosol)

5. bile acid CoA-transferase (rxn90079_c0), EC 2.8.3.25, 3.1.2.26
   H+ + Cholate + 12alpha-hydroxy-3-oxochol-4,6-dien-24-oyl-CoA → Choloyl-CoA + 12alpha-Hydroxy-3-oxochola-4,6-dienoate  (cytosol)

6. Chenodeoxycholate:CoA ligase (AMP-forming) (rxn02794_c0), EC 6.2.1.7, 6.2.1.29
   ATP + CoA + Chenodiol → PPi + AMP + Chenodeoxycholoyl-CoA  (cytosol)

7. 3-hydroxy bile acid-CoA-ester 3-dehydrogenase (rxn46416_c0), EC 1.1.1.395
   NAD + Chenodeoxycholoyl-CoA ⇌ 2 H+ + NADH + 3-dehydrochenodeoxycholoyl-CoA  (cytosol)

8. 3-oxocholoyl-CoA 4-desaturase (rxn41945_c0), EC 1.3.1.115
   NAD + 3-dehydrochenodeoxycholoyl-CoA ⇌ H+ + NADH + 7alpha-hydroxy-3-oxochol-4-en-24-oyl-CoA  (cytosol)
   Genes: NZ_CP042582_1_1207913_1205892 or NZ_CP042582_1_4030412_4028457 or NZ_CP042582_1_5189848_5191866

9. rxn43831_c0, EC 4.2.1.106
   7alpha-hydroxy-3-oxochol-4-en-24-oyl-CoA ⇌ H2O + 3-oxo-delta4,6-7-deoxy-chenodeoxycholoyl-CoA  (cytosol)

10. bile acid CoA-transferase (rxn90080_c0), EC 2.8.3.25, 3.1.2.26
   H+ + Chenodiol + 3-oxo-delta4,6-7-deoxy-chenodeoxycholoyl-CoA → Chenodeoxycholoyl-CoA + 3-oxochol-4,6-dienoate-c0  (cytosol)

11. 3alpha-Hydroxy-5beta-cholanate:NAD+ oxidoreductase (rxn02890_c0), EC 1.1.1.52
   NAD + Lithocholate ⇌ H+ + NADH + 3-Oxo-5beta-cholanate  (cytosol)

12. 3alpha,7alpha-Dihydroxy-5beta-cholestanate:CoA ligase (AMP-forming) (rxn03107_c0), EC 6.2.1.7, 6.2.1.29
   ATP + CoA + 3alpha,7alpha-Dihydroxy-5beta-cholestanate → PPi + AMP + 3alpha,7alpha-Dihydroxy-5beta-cholestanoyl-CoA  (cytosol)

13. 3alpha,7alpha,12alpha-Trihydroxy-5beta-cholestanate:CoA ligase (AMP-forming) (rxn03145_c0), EC 6.2.1.7, 6.2.1.29
   ATP + CoA + 3alpha,7alpha,12alpha-Trihydroxy-5beta-cholestanate → PPi + AMP + 3alpha,7alpha,12alpha-Trihydroxy-5beta-cholestanoyl-CoA  (cytosol)

14. deoxycholoyl-CoA hydrolase (rxn05048_c0), EC 2.8.3.25, 3.1.2.26
   H2O + Deoxycholoyl-CoA → 2 H+ + CoA + Deoxycholate  (cytosol)

15. 3alpha-hydroxycholanate dehydrogenase (NAD+) utilizing DCA (rxn45097_c0), EC 1.1.1.52
   NAD + Deoxycholate ⇌ H+ + NADH + (5beta,12alpha)-12-hydroxy-3-oxocholan-24-oate  (cytosol)

16. 7alpha,12alpha-dihydroxy-3-oxochol-4-enoate hydro-lyase (rxn05066_c0), EC 4.2.1.106
   7alpha,12alpha-Dihydroxy-3-oxochol-4-enoate → H2O + 12alpha-Hydroxy-3-oxochola-4,6-dienoate  (cytosol)

17. 3alpha,7alpha-dihydroxy-5beta-cholestanate:CoA ligase (AMP-forming) (rxn14212_c0), EC 6.2.1.7, 6.2.1.29
   3 H+ + ATP + CoA + 3alpha,7alpha-Dihydroxy-5beta-cholestanate → PPi + AMP + (25R)-3alpha,7alpha-Dihydroxy-5beta-cholestanoyl-CoA  (cytosol)

18. 3alpha,7alpha,12alpha-trihydroxy-5beta-cholestanoate:CoA ligase(AMP-forming) (rxn14296_c0), EC 6.2.1.7, 6.2.1.29
   ATP + CoA + 3alpha,7alpha,12alpha-Trihydroxy-5beta-cholestanate → PPi + AMP + (25R)-3alpha,7alpha,12alpha-Trihydroxy-5beta-cholestan-26-oyl-CoA  (cytosol)

19. 3alpha,7alpha,12alpha-Trihydroxy-5beta-cholestanate:CoA ligase (AMP-forming) (rxn15477_c0), EC 6.2.1.7, 6.2.1.29
   3 H+ + ATP + CoA + 3alpha,7alpha,12alpha-Trihydroxy-5beta-cholestanate → PPi + AMP + (25S)-3alpha,7alpha,12alpha-Trihydroxy-5beta-cholestan-26-oyl-CoA  (cytosol)

20. 3,7,12-trioxo-5beta-cholanate dehydrogenase (rxn21854_c0), EC 1.1.1.52
   NAD + Cholate ⇌ H+ + NADH + (5beta,7alpha,12alpha)-7,12-dihydroxy-3-oxocholan-24-oate  (cytosol)

21. rxn43871_c0, EC 1.3.1.114
   H+ + NADH + 12-alpha-hydroxy-3 oxochol-4-enoate → NAD + (5beta,12alpha)-12-hydroxy-3-oxocholan-24-oate  (cytosol)

22. 3-alpha hydroxysteroid dehydrogenase, NAD+ dependent (rxn90075_c0), EC 1.1.1.52
   NAD [cytosol] + Cholate [extracellular space] ⇌ H+ [cytosol] + NADH [cytosol] + (5beta,7alpha,12alpha)-7,12-dihydroxy-3-oxocholan-24-oate [extracellular space]

23. 3-dehydro-bile acid Δ4,6-reductase (rxn90082_c0), EC 1.3.1.114
   H+ + NADH + 3-oxochol-4-en-24-oate-c0 → NAD + 3-Oxo-5beta-cholanate  (cytosol)